MapMan bin: Solute transport > carrier-mediated transport > MFS superfamily > anion transporter (Fabaceae-N70)
Species: Solanum lycopersicum
Database: MapMan bin assignment (PLAZA 5.0)
Identifier: 24.2.2.16
Parent bin: Solute transport > carrier-mediated transport > MFS superfamily

Genes assigned to this bin (21):
LOC101243876, LOC101244136, LOC101244171, LOC101244433, LOC101247492, LOC101247496, LOC101248337, LOC101255210, LOC101257997, LOC101261467, LOC101262446, LOC101263299, LOC101265191, LOC101267176, Solyc01g081410.4, Solyc01g109760.3, Solyc05g055540.3, Solyc06g011590.3, Solyc06g082410.1, Solyc11g008180.1, Solyc11g066330.2
